Tryptophan metabolism - Brucella microti
KEGG pathway bmr00380
Organism: Brucella microti (Prokaryotes > Bacteria > Alphaproteobacteria > Brucella)
Derived from the reference map by orthology, which does not show that the pathway is active here.
Class: Metabolism > Amino acid metabolism

[Reactions]
* 3-Hydroxyanthranilate => Cinnavalininate. 2 3-Hydroxyanthranilate + 4 Oxygen <=> Cinnavalininate + 2 Superoxide + 2 Hydrogen peroxide + 2 H+ (R02670, EC 1.11.1.6). Catalysed by catalase: katA (BMI_II350).
* Indole-3-acetaldehyde => Indole-3-acetate. Indole-3-acetaldehyde + NAD+ + H2O <=> Indole-3-acetate + NADH + H+ (R02678, EC 1.2.1.3). Catalysed by aldehyde dehydrogenase (NAD+): BMI_II1007, BMI_II669.
* (Indol-3-yl)acetamide => Indole-3-acetate. (Indol-3-yl)acetamide + H2O <=> Indole-3-acetate + Ammonia (R03096, EC 3.5.1.4). Catalysed by amidase: BMI_II1104, BMI_II99.
* 2-Oxoadipate => Glutaryl-CoA. 2-Oxoadipate + CoA + NAD+ <=> Glutaryl-CoA + CO2 + NADH + H+ (R01933, EC 1.2.1.-). Catalysed by dihydrolipoyl dehydrogenase: lpdA-1 (BMI_I1138), lpdA-2 (BMI_I1940), lpdA-3 (BMI_II521); 2-oxoglutarate dehydrogenase E2 component (dihydrolipoamide succinyltransferase): sucB (BMI_I1944).
* Glutaryl-CoA => Crotonoyl-CoA. Glutaryl-CoA + Electron-transferring flavoprotein <=> Crotonoyl-CoA + Reduced electron-transferring flavoprotein + CO2 (R02488, EC 1.3.8.6). Catalysed by glutaryl-CoA dehydrogenase: BMI_I1097.
* Crotonoyl-CoA => (S)-3-Hydroxybutanoyl-CoA. (S)-3-Hydroxybutanoyl-CoA <=> Crotonoyl-CoA + H2O (R03026, EC 4.2.1.17). Catalysed by enoyl-CoA hydratase: BMI_I2205, BMI_II1088, BMI_II219; 3-hydroxyacyl-CoA dehydrogenase / enoyl-CoA hydratase / 3-hydroxybutyryl-CoA epimerase: fadB (BMI_II787).
* (S)-3-Hydroxybutanoyl-CoA => Acetoacetyl-CoA. (S)-3-Hydroxybutanoyl-CoA + NAD+ <=> Acetoacetyl-CoA + NADH + H+ (R01975, EC 1.1.1.35). Catalysed by 3-hydroxyacyl-CoA dehydrogenase / enoyl-CoA hydratase / 3-hydroxybutyryl-CoA epimerase: fadB.
* Acetoacetyl-CoA => Acetyl-CoA. 2 Acetyl-CoA <=> CoA + Acetoacetyl-CoA (R00238, EC 2.3.1.9). Catalysed by acetyl-CoA C-acetyltransferase: phbA-1 (BMI_I1790), phbA-2 (BMI_II445), BMI_II788.
* 5-Hydroxyindoleacetaldehyde => 5-Hydroxyindoleacetate. 5-Hydroxyindoleacetaldehyde + NAD+ + H2O <=> 5-Hydroxyindoleacetate + H+ + NADH (R04903, EC 1.2.1.3). Catalysed by aldehyde dehydrogenase (NAD+): BMI_II1007, BMI_II669.
